Isopentenyl diphosphate biosynthesis via DXP pathway in Paraburkholderia piptadeniae

Class: Isoprenoid biosynthesis. Proteins placed by automatic annotation (unreviewed entries).

Sub-pathway: isopentenyl diphosphate from 1-deoxy-D-xylulose 5-phosphate
Step 1 of 6: 1-deoxy-D-xylulose-5-phosphate reductoisomerase (EC 1.1.1.267). Genes: dxr (BN2476_320141, A0A1N7S4Z8)
  2-C-methyl-D-erythritol 4-phosphate + NADP(+) = 1-deoxy-D-xylulose 5-phosphate + NADPH + H(+) [RHEA:13717]
Step 2 of 6: 2-C-methyl-D-erythritol 4-phosphate cytidylyltransferase (EC 2.7.7.60). Genes: ispD (BN2476_350071, A0A1N7S7S3)
  2-C-methyl-D-erythritol 4-phosphate + CTP + H(+) = 4-CDP-2-C-methyl-D-erythritol + diphosphate [RHEA:13429]
Step 3 of 6: 4-(cytidine 5'-diphospho)-2-C-methyl-D-erythritol kinase (EC 2.7.1.148). Genes: ispE (BN2476_230168, A0A1N7RYD3)
  4-CDP-2-C-methyl-D-erythritol + ATP = 4-CDP-2-C-methyl-D-erythritol 2-phosphate + ADP + H(+) [RHEA:18437]
Step 4 of 6: 2-C-methyl-D-erythritol 2,4-cyclodiphosphate synthase (EC 4.6.1.12). Genes: ispF (BN2476_350070, A0A1N7S8Q6)
  4-CDP-2-C-methyl-D-erythritol 2-phosphate = 2-C-methyl-D-erythritol 2,4-cyclic diphosphate + CMP [RHEA:23864]
Step 5 of 6: (E)-4-hydroxy-3-methylbut-2-enyl-diphosphate synthase (flavodoxin) (EC 1.17.7.3). Genes: ispG (BN2476_320240, A0A1N7S5M3)
  (2E)-4-hydroxy-3-methylbut-2-enyl diphosphate + oxidized [flavodoxin] + H2O + 2 H(+) = 2-C-methyl-D-erythritol 2,4-cyclic diphosphate + reduced [flavodoxin] [RHEA:43604]
Step 6 of 6: 4-hydroxy-3-methylbut-2-enyl diphosphate reductase (EC 1.17.7.4). Genes: ispH (BN2476_200037, A0A1N7RUX9), ispH (BN2476_460155, A0A1N7SD57)
  isopentenyl diphosphate + 2 oxidized [2Fe-2S]-[ferredoxin] + H2O = (2E)-4-hydroxy-3-methylbut-2-enyl diphosphate + 2 reduced [2Fe-2S]-[ferredoxin] + 2 H(+) [RHEA:24488]
  dimethylallyl diphosphate + 2 oxidized [2Fe-2S]-[ferredoxin] + H2O = (2E)-4-hydroxy-3-methylbut-2-enyl diphosphate + 2 reduced [2Fe-2S]-[ferredoxin] + 2 H(+) [RHEA:24825]
